# Predicted complex ASIC2-HS2ST1-KCNK4-NMNAT3
Organism: Homo sapiens
Complex Portal accession: CPX-16477

Components:
- ASIC2 (Acid-sensing ion channel 2, UniProt Q16515)
- HS2ST1 (Heparan sulfate 2-O-sulfotransferase 1, UniProt Q7LGA3)
- NMNAT3 (Nicotinamide/nicotinic acid mononucleotide adenylyltransferase 3, UniProt Q96T66)
- KCNK4 (Potassium channel subfamily K member 4, UniProt Q9NYG8)

hu.MAP: huMAP3_12482.1
Evidence: machine learning method evidence used in automatic assertion (ECO:0008004)